Selenocompound metabolism - Xanthomonas citri subsp. citri 306
KEGG pathway xct00450
Organism: Xanthomonas citri subsp. citri 306 (Prokaryotes > Bacteria > other Gammaproteobacteria > Xanthomonas)
Genes are placed on KEGG's reference pathway by orthology. The organism may not use every step.
Class: Metabolism > Metabolism of other amino acids

[Reactions]
L-Selenocysteine => L-Alanine + Hydrogen selenide. L-Selenocysteine + Reduced acceptor <=> Hydrogen selenide + L-Alanine + Acceptor (R03599, EC 4.4.1.16). Catalysed by cysteine desulfurase / selenocysteine lyase: J151_03123.
Selenate => Adenylyl selenate. ATP + Selenate <=> Diphosphate + Adenylyl selenate (R04929, EC 2.7.7.4). Catalysed by bifunctional enzyme CysN/CysC: J151_03513; sulfate adenylyltransferase subunit 2: J151_03514.
Se-Methyl-L-selenocysteine => Methaneselenol. Se-Methyl-L-selenocysteine + H2O <=> Pyruvate + Ammonia + Methaneselenol (R09366, EC 4.4.1.1). Catalysed by cystathionine gamma-lyase: J151_03788.
L-Selenocysteine => L-Selenocystathionine. O-Phosphorylhomoserine + L-Selenocysteine <=> L-Selenocystathionine + Orthophosphate (R04944, EC 2.5.1.48). Catalysed by cystathionine gamma-synthase: J151_03225.
Selenohomocysteine => L-Selenomethionine. Selenohomocysteine + 5-Methyltetrahydropteroyltri-L-glutamate <=> L-Selenomethionine + Tetrahydropteroyltri-L-glutamate (R09365, EC 2.1.1.13, 2.1.1.14). Catalysed by 5-methyltetrahydrofolate--homocysteine methyltransferase: J151_01712, J151_01713; 5-methyltetrahydropteroyltriglutamate--homocysteine methyltransferase: J151_00455.
L-Selenomethionine => Methaneselenol. L-Selenomethionine + H2O <=> Methaneselenol + Ammonia + 2-Oxobutanoate (R04770, EC 4.4.1.1). Catalysed by cystathionine gamma-lyase: J151_03788.
L-Selenomethionine => Selenomethionyl-tRNA(Met). ATP + L-Selenomethionine + tRNA(Met) <=> AMP + Diphosphate + Selenomethionyl-tRNA(Met) (R04773, EC 6.1.1.10). Catalysed by methionyl-tRNA synthetase: J151_01532.
L-Selenocysteine => L-Selenocystathionine. O-Succinyl-L-homoserine + L-Selenocysteine <=> L-Selenocystathionine + Succinate (R04946, EC 2.5.1.48). Catalysed by cystathionine gamma-synthase: J151_03225.
Selenite => Hydrogen selenide. Hydrogen selenide + 3 NADP+ + 3 H2O <=> Selenite + 3 NADPH + 5 H+ (R03596, EC 1.8.1.9). Catalysed by thioredoxin reductase (NADPH): J151_01319, J151_02162.
Methylselenic acid => Methaneselenol. 2 NADPH + 2 H+ + Methylselenic acid <=> 2 NADP+ + 2 H2O + Methaneselenol (R09372, EC 1.8.1.9). Catalysed by thioredoxin reductase (NADPH): J151_01319, J151_02162.
